Phosphatidylethanolamine biosynthesis in Hoylesella buccalis ATCC 35310

Class: Phospholipid metabolism. Proteins placed by automatic annotation (unreviewed entries).

Sub-pathway: phosphatidylethanolamine from CDP-diacylglycerol
Step 2 of 2: phosphatidylserine decarboxylase (EC 4.1.1.65). Genes: psd (HMPREF0650_0975, D1W8E8)
  a 1,2-diacyl-sn-glycero-3-phospho-L-serine + H(+) = a 1,2-diacyl-sn-glycero-3-phosphoethanolamine + CO2 [RHEA:20828]
